Drought escape (DE) via ABA-independent pathway

Organism: Humulus lupulus var. lupulus
Source: Plant Reactome R-HLP-9928946

Inferred computationally, by protein orthology, from the curated rice pathway; names of forms and residue numbers follow that pathway's proteins.

Part of: Mild drought

Steps (the source gives no order; links and order are inferred where one step's product is used by another):

(1) Expression of ELF3 (ABA-independent)
Outputs: Homologues of ELF3
Location: nucleoplasm
Where:
  Homologues of ELF3 = any of HUMLU_pri_004806F.g8.t2, HUMLU_pri_003791F.g12.t1, HUMLU_pri_003252F.g42.t1, HUMLU_pri_008367F.g4.t1
Followed by: step 2

(2) Expression of PRR37 (ABA-independent)
Outputs: Homologues of PRR73
Location: nucleoplasm
Negative regulators: Mild drought [cytosol] | Homologues of ELF3
Where:
  Homologues of PRR73 = any of HUMLU_pri_001827F.g5.t3, HUMLU_pri_000118F.g27.t1, HUMLU_pri_003219F.g5.t1
Followed by: step 4, step 5

(3) Expression of OsGI (ABA-independent)
Outputs: HUMLU_pri_002442F.g19.t1
Location: nucleoplasm
Activators (+): Mild drought [cytosol]
Followed by: step 4, step 5

(4) Expression of Ehd1 (ABA-independent)
Outputs: Homologues of Ehd1
Location: nucleoplasm
Activators (+): HUMLU_pri_002442F.g19.t1
Negative regulators: Homologues of PRR73
Where:
  Homologues of Ehd1 = any of HUMLU_pri_004269F.g2.t1, HUMLU_pri_003692F.g8.t1, HUMLU_pri_000719F.g2.t3, HUMLU_pri_007540F.g5.t1
Followed by: step 6

(5) Expression of Hd1 (ABA-independent)
Outputs: Homologues of Hd1
Location: nucleoplasm
Activators (+): Homologues of PRR73
Negative regulators: HUMLU_pri_002442F.g19.t1
Where:
  Homologues of Hd1 = any of HUMLU_pri_003779F.g28.t1, HUMLU_pri_005326F.g9.t1, HUMLU_pri_000113F.g80.t1, HUMLU_pri_000442F.g47.t1, HUMLU_pri_001666F.g5.t1
Followed by: step 6

(6) Expression of florigens (ABA-independent)
Outputs: Homologues of Hd3a
Location: nucleoplasm
Activators (+): Homologues of Ehd1
Negative regulators: Homologues of Hd1
Where:
  Homologues of Hd3a = any of HUMLU_pri_001424F.g20.t1, HUMLU_pri_006711F.g6.t1, HUMLU_pri_006271F.g5.t1, HUMLU_pri_001424F.g29.t2

Participating genes (21): HUMLU_pri_000113F.g80.t1, HUMLU_pri_000118F.g27.t1, HUMLU_pri_000442F.g47.t1, HUMLU_pri_000719F.g2.t3, HUMLU_pri_001424F.g20.t1, HUMLU_pri_001424F.g29.t2, HUMLU_pri_001666F.g5.t1, HUMLU_pri_001827F.g5.t3, HUMLU_pri_002442F.g19.t1, HUMLU_pri_003219F.g5.t1, HUMLU_pri_003252F.g42.t1, HUMLU_pri_003692F.g8.t1, HUMLU_pri_003779F.g28.t1, HUMLU_pri_003791F.g12.t1, HUMLU_pri_004269F.g2.t1, HUMLU_pri_004806F.g8.t2, HUMLU_pri_005326F.g9.t1, HUMLU_pri_006271F.g5.t1, HUMLU_pri_006711F.g6.t1, HUMLU_pri_007540F.g5.t1, HUMLU_pri_008367F.g4.t1